D-ribose degradation in Halothermothrix orenii H 168

Class: Carbohydrate metabolism. Proteins placed by automatic annotation (unreviewed entries).

Sub-pathway: D-ribose 5-phosphate from beta-D-ribopyranose
Step 2 of 2: ribokinase (EC 2.7.1.15). Genes: rbsK (Hore_04580, B8D1Y9)
  D-ribose + ATP = D-ribose 5-phosphate + ADP + H(+) [RHEA:13697]
